Organism: Actinidia chinensis
Source: MapMan bin assignment (PLAZA 5.0)

Genes assigned to this bin (2):
- Actinidia09098
- Actinidia14079

MapMan bin: Redox homeostasis > tocopherol biosynthesis > MPBQ-methyltransferase (VTE3)
Identifier: 10.6.4
Parent bin: Redox homeostasis > tocopherol biosynthesis
